Ergosterol biosynthesis in Beauveria brongniartii RCEF 3172

Class: Steroid metabolism. Proteins placed by automatic annotation (unreviewed entries).

Other members. Genes: BBO_05243 (A0A167D300)
